Organism: Mus musculus
Source: Rat Genome Database disease ontology annotations
Evidence codes: ISO sequence orthology

Genes annotated directly (1):
- Snca (synuclein, alpha): ISO from CTD PMID:23219665

Disease: Animal Lameness
A departure from the normal gait in animals.
Identifier: DOID:9000542
Synonyms: Animal gait disorder; Animal gait disorders; Animal lamenesses
Parent terms: is a Animal Diseases
